Pathway: Arginine and proline metabolism - Pseudidiomarina andamanensis
KEGG pathway panm00330
Organism: Pseudidiomarina andamanensis (Prokaryotes > Bacteria > other Gammaproteobacteria > Pseudidiomarina)
Projected from a reference pathway through KEGG orthologs, so not all of it need apply to this organism.
Only part of this genome's gene assignments is listed here.
Class: Metabolism > Amino acid metabolism

Proline degradation, proline => glutamate (module M00970, complete in this genome)
1. L-Proline => (S)-1-Pyrroline-5-carboxylate. L-Proline + Quinone <=> (S)-1-Pyrroline-5-carboxylate + Hydroquinone (R01253, EC 1.5.5.2). Catalysed by RHH-type transcriptional regulator, proline utilization regulon repressor / proline dehydrogenase / delta 1-pyrroline-5-carboxylate dehydrogenase: putA (D3795_05325).
2. (S)-1-Pyrroline-5-carboxylate <=> L-Glutamate 5-semialdehyde. L-Glutamate 5-semialdehyde <=> (S)-1-Pyrroline-5-carboxylate + H2O (R03314). Non-enzymatic.
3. L-Glutamate 5-semialdehyde => L-Glutamate. L-Glutamate 5-semialdehyde + NADP+ + H2O <=> L-Glutamate + NADPH + H+ (R13148, EC 1.2.1.88). Catalysed by RHH-type transcriptional regulator, proline utilization regulon repressor / proline dehydrogenase / delta 1-pyrroline-5-carboxylate dehydrogenase: putA.

Arginine succinyltransferase pathway, arginine => glutamate (module M00879, partly present)
1. L-Arginine => N2-Succinyl-L-arginine. Succinyl-CoA + L-Arginine <=> CoA + N2-Succinyl-L-arginine (R00832, EC 2.3.1.109). Catalysed by arginine N-succinyltransferase: astA (D3795_07145).
2. N2-Succinyl-L-arginine => N2-Succinyl-L-ornithine. N2-Succinyl-L-arginine + 2 H2O <=> N2-Succinyl-L-ornithine + CO2 + 2 Ammonia (R04189, EC 3.5.3.23). Catalysed by succinylarginine dihydrolase: astB (D3795_00815).
3. N2-Succinyl-L-ornithine => N-Succinyl-L-glutamate 5-semialdehyde. Reaction R04217.
4. N-Succinyl-L-glutamate 5-semialdehyde => N-Succinyl-L-glutamate. N-Succinyl-L-glutamate 5-semialdehyde + NAD+ + H2O <=> N-Succinyl-L-glutamate + NADH + H+ (R05049, EC 1.2.1.71). Catalysed by succinylglutamic semialdehyde dehydrogenase: astD (D3795_07140).
5. N-Succinyl-L-glutamate => L-Glutamate. N-Succinyl-L-glutamate + H2O <=> L-Glutamate + Succinate (R00411, EC 3.5.1.96). Catalysed by succinylglutamate desuccinylase: astE (D3795_04705).

Further reactions
  Agmatine => Putrescine. Agmatine + H2O <=> Putrescine + Urea (R01157, EC 3.5.3.11). Catalysed by agmatinase: speB (D3795_05955).
  L-Glutamate => L-Glutamyl 5-phosphate. ATP + L-Glutamate <=> ADP + L-Glutamyl 5-phosphate (R00239, EC 2.7.2.11). Catalysed by glutamate 5-kinase: proB (D3795_05440).
  Carboxyspermidine => Spermidine. Carboxyspermidine <=> Spermidine + CO2 (R09081, EC 4.1.1.96). Catalysed by carboxynorspermidine decarboxylase: nspC (D3795_05500).
  Agmatine => N1-[(S)-3-amino-3-carboxypropyl]agmatine. N1-[(S)-3-amino-3-carboxypropyl]agmatine + NADP+ + H2O <=> Agmatine + L-Aspartate 4-semialdehyde + NADPH + H+ (R13291, EC 1.5.1.55). Catalysed by carboxyaminopropylagmatine dehydrogenase: D3795_05495.
  L-Glutamate 5-semialdehyde => L-Glutamate. L-Glutamate 5-semialdehyde + NAD+ + H2O <=> L-Glutamate + NADH + H+ (R00245, EC 1.2.1.88). Catalysed by RHH-type transcriptional regulator, proline utilization regulon repressor / proline dehydrogenase / delta 1-pyrroline-5-carboxylate dehydrogenase: putA.
  (S)-1-Pyrroline-5-carboxylate => L-Glutamate. (S)-1-Pyrroline-5-carboxylate + NAD+ + 2 H2O <=> L-Glutamate + NADH + H+ (R00707, EC 1.2.1.88). Catalysed by RHH-type transcriptional regulator, proline utilization regulon repressor / proline dehydrogenase / delta 1-pyrroline-5-carboxylate dehydrogenase: putA.
  L-4-Hydroxyglutamate semialdehyde => L-erythro-4-Hydroxyglutamate. L-erythro-4-Hydroxyglutamate + NADH + H+ <=> L-4-Hydroxyglutamate semialdehyde + NAD+ + H2O (R05051, EC 1.2.1.88). Catalysed by RHH-type transcriptional regulator, proline utilization regulon repressor / proline dehydrogenase / delta 1-pyrroline-5-carboxylate dehydrogenase: putA.
  L-1-Pyrroline-3-hydroxy-5-carboxylate => L-erythro-4-Hydroxyglutamate. L-1-Pyrroline-3-hydroxy-5-carboxylate + NAD+ + 2 H2O <=> L-erythro-4-Hydroxyglutamate + NADH + H+ (R04444, EC 1.2.1.88). Catalysed by RHH-type transcriptional regulator, proline utilization regulon repressor / proline dehydrogenase / delta 1-pyrroline-5-carboxylate dehydrogenase: putA.
  L-1-Pyrroline-3-hydroxy-5-carboxylate => L-erythro-4-Hydroxyglutamate. L-1-Pyrroline-3-hydroxy-5-carboxylate + NADP+ + 2 H2O <=> L-erythro-4-Hydroxyglutamate + NADPH + H+ (R04445, EC 1.2.1.88). Catalysed by RHH-type transcriptional regulator, proline utilization regulon repressor / proline dehydrogenase / delta 1-pyrroline-5-carboxylate dehydrogenase: putA.
  Carboxynorspermidine => Norspermidine. Carboxynorspermidine <=> Norspermidine + CO2 (R09082, EC 4.1.1.96). Catalysed by carboxynorspermidine decarboxylase: nspC.

Modules complete in this genome
  Proline biosynthesis, glutamate => proline (M00015)
  Proline degradation, proline => glutamate (M00970)
